Organism: Nocardia macrotermitis. Proteins placed by automatic annotation (unreviewed entries).

Sub-pathway: 7,8-diaminononanoate from 8-amino-7-oxononanoate (SAM route)
Step 1 of 1: adenosylmethionine--8-amino-7-oxononanoate transaminase (EC 2.6.1.62). Genes: bioA (NRB20_43450, A0A7K0D651)
  (8S)-8-amino-7-oxononanoate + S-adenosyl-L-methionine = S-adenosyl-4-methylsulfanyl-2-oxobutanoate + (7R,8S)-7,8-diammoniononanoate [RHEA:16861]

Sub-pathway: biotin from 7,8-diaminononanoate
Step 1 of 2: dethiobiotin synthase (EC 6.3.3.3). Genes: bioD (NRB20_43430, A0A7K0D653)
  (7R,8S)-7,8-diammoniononanoate + CO2 + ATP = (4R,5S)-dethiobiotin + ADP + phosphate + 3 H(+) [RHEA:15805]
Step 2 of 2: biotin synthase (EC 2.8.1.6). Genes: bioB (NRB20_43410, A0A7K0D6Q0)
  (4R,5S)-dethiobiotin + (sulfur carrier)-SH + 2 reduced [2Fe-2S]-[ferredoxin] + 2 S-adenosyl-L-methionine = (sulfur carrier)-H + biotin + 2 5'-deoxyadenosine + 2 L-methionine + 2 oxidized [2Fe-2S]-[ferredoxin] [RHEA:22060]

Pathway: biotin biosynthesis (cofactor biosynthesis) in Nocardia macrotermitis.
